succinyl-CoA:3-oxoacid transferase deficiency pathway
Mus musculus, Rat Genome Database Pathway Ontology annotations

An acidosis caused by alteration in the ketone bodies metabolic pathway due to defects in the 3-oxoacid CoA transferase 1 enzyme.

Identifier: PW:0002549
Synonyms: ketoacidosis due to SCOT deficiency pathway; SCOT deficiency pathway; succinyl-CoA:acetoacetate transferase deficiency pathway
Parent terms: is a acidosis pathway
Evidence codes: ISO sequence orthology

Genes annotated directly: ISO from SMPDB (5):
Bdh1 Hmgcl Oxct1 Acat1 Hmgcs2
